Regulon: Carubv10005229m.g targets (part 2 of 2)
Species: Capsella rubella
Database: PlantRegMap
Method: promoter motif matches that lie in conserved elements or pass the FunTFBS conservation filter

Targets with a motif in a conserved element, continued:
Carubv10026679m.g, Carubv10011615m.g, Carubv10026036m.g, Carubv10012263m.g, Carubv10000778m.g, Carubv10022279m.g, Carubv10028000m.g, Carubv10015164m.g, Carubv10004146m.g, Carubv10003178m.g, Carubv10016091m.g, Carubv10002027m.g, Carubv10012494m.g, Carubv10016591m.g, Carubv10018784m.g, Carubv10005668m.g, Carubv10002053m.g, Carubv10025185m.g, Carubv10004473m.g, Carubv10005063m.g, Carubv10020945m.g, Carubv10011206m.g, Carubv10021643m.g, Carubv10025965m.g, Carubv10011874m.g,
Carubv10027573m.g, Carubv10000554m.g, Carubv10020009m.g, Carubv10025530m.g, Carubv10023459m.g, Carubv10024059m.g, Carubv10017641m.g, Carubv10000593m.g, Carubv10019171m.g, Carubv10012655m.g, Carubv10012611m.g, Carubv10006584m.g, Carubv10025599m.g, Carubv10027269m.g, Carubv10005706m.g, Carubv10003514m.g, Carubv10003279m.g, Carubv10024060m.g, Carubv10022184m.g, Carubv10007502m.g, Carubv10001547m.g, Carubv10012506m.g, Carubv10012765m.g, Carubv10001819m.g, Carubv10021904m.g,
Carubv10028068m.g, Carubv10007275m.g, Carubv10006884m.g, Carubv10004458m.g, Carubv10001029m.g, Carubv10012625m.g, Carubv10011901m.g, Carubv10013913m.g, Carubv10016030m.g, Carubv10009444m.g, Carubv10008677m.g, Carubv10022360m.g, Carubv10003654m.g, Carubv10004327m.g, Carubv10027635m.g, Carubv10017826m.g, Carubv10022984m.g, Carubv10001665m.g, Carubv10013262m.g, Carubv10001597m.g, Carubv10000884m.g, Carubv10003499m.g, Carubv10024413m.g, Carubv10014954m.g, Carubv10010412m.g,
Carubv10013570m.g, Carubv10028359m.g, Carubv10017869m.g, Carubv10018110m.g, Carubv10005133m.g, Carubv10004931m.g, Carubv10007431m.g, Carubv10011205m.g, Carubv10011816m.g, Carubv10001965m.g, Carubv10004636m.g, Carubv10003670m.g, Carubv10006629m.g, Carubv10014628m.g, Carubv10001448m.g, Carubv10019163m.g, Carubv10011666m.g, Carubv10000905m.g, Carubv10012343m.g, Carubv10024084m.g, Carubv10014937m.g, Carubv10026041m.g, Carubv10020327m.g, Carubv10003807m.g, Carubv10007354m.g,
Carubv10027964m.g, Carubv10012466m.g, Carubv10005402m.g, Carubv10008363m.g, Carubv10022530m.g, Carubv10002863m.g, Carubv10025723m.g, Carubv10011995m.g, Carubv10025017m.g, Carubv10011121m.g, Carubv10025262m.g, Carubv10006962m.g, Carubv10016901m.g, Carubv10021954m.g, Carubv10008247m.g, Carubv10012002m.g, Carubv10014913m.g, Carubv10003195m.g, Carubv10003912m.g, Carubv10022156m.g, Carubv10017843m.g, Carubv10002172m.g, Carubv10008388m.g, Carubv10000088m.g, Carubv10023949m.g,
Carubv10024820m.g, Carubv10028289m.g, Carubv10005293m.g, Carubv10027800m.g, Carubv10015551m.g, Carubv10017960m.g, Carubv10028210m.g, Carubv10019674m.g, Carubv10001620m.g, Carubv10012349m.g, Carubv10015256m.g, Carubv10025841m.g, Carubv10016731m.g, Carubv10005363m.g, Carubv10015199m.g, Carubv10003501m.g, Carubv10021127m.g, Carubv10018474m.g, Carubv10027923m.g, Carubv10027081m.g, Carubv10017720m.g, Carubv10013138m.g, Carubv10026676m.g, Carubv10012856m.g, Carubv10007704m.g,
Carubv10025092m.g, Carubv10020646m.g, Carubv10028138m.g, Carubv10011895m.g, Carubv10021396m.g, Carubv10001600m.g, Carubv10018503m.g, Carubv10021727m.g, Carubv10016843m.g, Carubv10009480m.g, Carubv10000209m.g, Carubv10027252m.g, Carubv10025888m.g, Carubv10027583m.g, Carubv10006009m.g, Carubv10012022m.g, Carubv10019394m.g, Carubv10025303m.g, Carubv10010386m.g, Carubv10016074m.g, Carubv10004970m.g, Carubv10014563m.g, Carubv10023358m.g, Carubv10007444m.g, Carubv10011481m.g,
Carubv10019928m.g, Carubv10006639m.g, Carubv10026288m.g, Carubv10022925m.g, Carubv10007833m.g, Carubv10005895m.g, Carubv10001016m.g, Carubv10010811m.g, Carubv10020251m.g, Carubv10005838m.g, Carubv10026124m.g, Carubv10020728m.g, Carubv10022685m.g, Carubv10015283m.g, Carubv10012952m.g, Carubv10006351m.g, Carubv10010006m.g, Carubv10014236m.g, Carubv10023112m.g, Carubv10012447m.g, Carubv10013704m.g, Carubv10008192m.g, Carubv10025743m.g, Carubv10016097m.g, Carubv10012998m.g,
Carubv10015206m.g, Carubv10026314m.g, Carubv10007492m.g, Carubv10022398m.g, Carubv10004163m.g, Carubv10013247m.g, Carubv10016093m.g, Carubv10016941m.g, Carubv10008821m.g, Carubv10020670m.g, Carubv10012011m.g, Carubv10003173m.g, Carubv10006788m.g, Carubv10021238m.g, Carubv10023317m.g, Carubv10006714m.g, Carubv10010081m.g, Carubv10017521m.g, Carubv10018200m.g, Carubv10027010m.g, Carubv10021686m.g, Carubv10011125m.g, Carubv10012929m.g, Carubv10005928m.g, Carubv10007700m.g,
Carubv10011975m.g, Carubv10000560m.g, Carubv10005586m.g, Carubv10015223m.g, Carubv10022178m.g, Carubv10001748m.g, Carubv10026992m.g, Carubv10002621m.g, Carubv10028591m.g, Carubv10013575m.g, Carubv10005132m.g, Carubv10022799m.g, Carubv10026302m.g, Carubv10009251m.g, Carubv10010099m.g, Carubv10012492m.g, Carubv10011926m.g, Carubv10000622m.g, Carubv10011814m.g, Carubv10010850m.g, Carubv10002913m.g, Carubv10000997m.g, Carubv10011869m.g, Carubv10012312m.g, Carubv10017977m.g,
Carubv10014561m.g, Carubv10015965m.g, Carubv10024199m.g, Carubv10024107m.g, Carubv10000119m.g, Carubv10006225m.g, Carubv10018234m.g, Carubv10007143m.g, Carubv10008943m.g, Carubv10012842m.g, Carubv10000563m.g, Carubv10014418m.g, Carubv10017899m.g, Carubv10011035m.g, Carubv10010692m.g, Carubv10020656m.g, Carubv10000335m.g, Carubv10004127m.g, Carubv10015456m.g, Carubv10026402m.g, Carubv10003376m.g, Carubv10001220m.g, Carubv10001101m.g, Carubv10010073m.g, Carubv10003522m.g,
Carubv10017360m.g, Carubv10014499m.g, Carubv10007766m.g, Carubv10021768m.g, Carubv10015225m.g, Carubv10026249m.g, Carubv10003909m.g, Carubv10008319m.g, Carubv10025464m.g, Carubv10020869m.g, Carubv10004008m.g, Carubv10022246m.g, Carubv10002440m.g, Carubv10015102m.g, Carubv10024681m.g, Carubv10002889m.g, Carubv10015521m.g, Carubv10016186m.g, Carubv10021664m.g, Carubv10016081m.g, Carubv10021621m.g, Carubv10011342m.g, Carubv10024104m.g, Carubv10012889m.g, Carubv10018159m.g,
Carubv10009357m.g, Carubv10027547m.g, Carubv10014277m.g, Carubv10011781m.g, Carubv10018972m.g, Carubv10008617m.g, Carubv10012910m.g, Carubv10003404m.g, Carubv10003765m.g, Carubv10012753m.g, Carubv10003091m.g, Carubv10008711m.g, Carubv10011025m.g, Carubv10012664m.g, Carubv10020012m.g, Carubv10020657m.g, Carubv10026818m.g, Carubv10027633m.g, Carubv10013577m.g, Carubv10018821m.g, Carubv10015136m.g, Carubv10003748m.g, Carubv10010950m.g, Carubv10020821m.g, Carubv10023254m.g,
Carubv10021918m.g, Carubv10000057m.g, Carubv10027930m.g, Carubv10010327m.g, Carubv10008567m.g, Carubv10010523m.g, Carubv10020682m.g, Carubv10021160m.g, Carubv10012725m.g, Carubv10019382m.g, Carubv10008924m.g, Carubv10012760m.g, Carubv10017425m.g, Carubv10026700m.g, Carubv10007228m.g, Carubv10017535m.g, Carubv10008904m.g, Carubv10012728m.g, Carubv10013192m.g, Carubv10018486m.g, Carubv10015576m.g, Carubv10012974m.g, Carubv10004871m.g, Carubv10012493m.g, Carubv10014832m.g,
Carubv10028203m.g, Carubv10004620m.g, Carubv10008815m.g, Carubv10005607m.g, Carubv10020891m.g, Carubv10003172m.g, Carubv10006473m.g, Carubv10009231m.g, Carubv10015319m.g, Carubv10007822m.g, Carubv10014951m.g, Carubv10027758m.g, Carubv10012642m.g, Carubv10022653m.g, Carubv10023236m.g, Carubv10002652m.g, Carubv10003863m.g, Carubv10015330m.g, Carubv10001769m.g, Carubv10024856m.g, Carubv10004276m.g, Carubv10006974m.g, Carubv10002983m.g, Carubv10010072m.g, Carubv10022613m.g,
Carubv10015544m.g, Carubv10011849m.g, Carubv10024686m.g, Carubv10020389m.g, Carubv10006729m.g, Carubv10014777m.g, Carubv10003467m.g, Carubv10026543m.g, Carubv10016909m.g, Carubv10007097m.g, Carubv10008861m.g, Carubv10002075m.g, Carubv10022300m.g, Carubv10012558m.g, Carubv10004454m.g, Carubv10023003m.g, Carubv10001124m.g, Carubv10026229m.g, Carubv10012143m.g, Carubv10028225m.g, Carubv10028089m.g, Carubv10006862m.g, Carubv10012387m.g, Carubv10024114m.g, Carubv10007050m.g,
Carubv10010389m.g, Carubv10026683m.g, Carubv10013312m.g, Carubv10015636m.g, Carubv10013804m.g, Carubv10023999m.g, Carubv10020570m.g, Carubv10023386m.g, Carubv10012922m.g, Carubv10002570m.g, Carubv10027999m.g, Carubv10015280m.g, Carubv10000529m.g, Carubv10005999m.g, Carubv10027096m.g, Carubv10006625m.g, Carubv10010893m.g, Carubv10015373m.g, Carubv10001163m.g, Carubv10002469m.g, Carubv10001209m.g, Carubv10016806m.g, Carubv10019272m.g, Carubv10013329m.g, Carubv10001614m.g,
Carubv10004322m.g, Carubv10017320m.g, Carubv10007703m.g, Carubv10025423m.g, Carubv10009454m.g, Carubv10005665m.g, Carubv10026025m.g, Carubv10025273m.g, Carubv10014932m.g, Carubv10006432m.g, Carubv10009377m.g, Carubv10021078m.g, Carubv10024016m.g, Carubv10027089m.g, Carubv10012232m.g, Carubv10010974m.g, Carubv10009904m.g, Carubv10026372m.g, Carubv10019245m.g, Carubv10005772m.g, Carubv10002729m.g, Carubv10010188m.g, Carubv10010133m.g, Carubv10011616m.g, Carubv10011657m.g,
Carubv10003081m.g, Carubv10025307m.g, Carubv10026798m.g, Carubv10028282m.g, Carubv10016485m.g, Carubv10011039m.g, Carubv10018998m.g, Carubv10015176m.g, Carubv10019047m.g, Carubv10003453m.g, Carubv10018597m.g, Carubv10015111m.g, Carubv10011719m.g, Carubv10002138m.g, Carubv10014759m.g, Carubv10020561m.g, Carubv10012602m.g, Carubv10020222m.g, Carubv10000885m.g, Carubv10012759m.g, Carubv10002505m.g, Carubv10020052m.g, Carubv10016181m.g, Carubv10013899m.g, Carubv10021069m.g,
Carubv10024442m.g, Carubv10021515m.g, Carubv10020138m.g, Carubv10001583m.g, Carubv10018921m.g, Carubv10003213m.g, Carubv10005386m.g, Carubv10001831m.g, Carubv10019267m.g, Carubv10024206m.g, Carubv10006494m.g, Carubv10003673m.g, Carubv10025834m.g, Carubv10026030m.g, Carubv10011729m.g, Carubv10004700m.g, Carubv10019141m.g, Carubv10017573m.g, Carubv10022856m.g, Carubv10024961m.g, Carubv10006475m.g, Carubv10020419m.g, Carubv10026620m.g, Carubv10001539m.g, Carubv10026960m.g,
Carubv10019636m.g, Carubv10008253m.g, Carubv10018391m.g, Carubv10006766m.g, Carubv10001759m.g, Carubv10020464m.g, Carubv10019325m.g, Carubv10019297m.g, Carubv10019332m.g, Carubv10024018m.g, Carubv10009418m.g, Carubv10003695m.g, Carubv10002073m.g, Carubv10026272m.g, Carubv10013566m.g, Carubv10006662m.g, Carubv10018442m.g, Carubv10027181m.g, Carubv10013865m.g, Carubv10014177m.g, Carubv10020072m.g, Carubv10026939m.g, Carubv10019786m.g, Carubv10009687m.g, Carubv10028617m.g,
Carubv10024523m.g, Carubv10028249m.g, Carubv10011439m.g, Carubv10027766m.g, Carubv10014915m.g, Carubv10014970m.g, Carubv10013427m.g, Carubv10009888m.g, Carubv10008265m.g, Carubv10009163m.g, Carubv10021246m.g, Carubv10021987m.g, Carubv10025153m.g, Carubv10012010m.g, Carubv10011096m.g, Carubv10014477m.g, Carubv10016327m.g, Carubv10010366m.g, Carubv10007508m.g, Carubv10021410m.g, Carubv10012577m.g, Carubv10014320m.g, Carubv10010118m.g, Carubv10005810m.g, Carubv10010927m.g,
Carubv10028622m.g, Carubv10008764m.g, Carubv10020402m.g, Carubv10019690m.g, Carubv10014383m.g, Carubv10014900m.g, Carubv10012796m.g, Carubv10015279m.g, Carubv10005483m.g, Carubv10019312m.g, Carubv10014025m.g, Carubv10007072m.g, Carubv10014883m.g, Carubv10015191m.g, Carubv10003429m.g, Carubv10028484m.g, Carubv10018305m.g, Carubv10016322m.g, Carubv10018004m.g, Carubv10006960m.g, Carubv10015234m.g, Carubv10022126m.g, Carubv10024103m.g, Carubv10014256m.g, Carubv10000977m.g,
Carubv10006234m.g, Carubv10013674m.g, Carubv10008996m.g, Carubv10009207m.g, Carubv10000643m.g, Carubv10015596m.g, Carubv10010016m.g, Carubv10012904m.g, Carubv10017554m.g, Carubv10005667m.g, Carubv10027672m.g, Carubv10010380m.g, Carubv10017593m.g, Carubv10022777m.g, Carubv10025225m.g, Carubv10006191m.g, Carubv10014308m.g, Carubv10009971m.g, Carubv10022450m.g, Carubv10023180m.g, Carubv10024243m.g, Carubv10002207m.g, Carubv10002807m.g, Carubv10006709m.g, Carubv10016347m.g,
Carubv10014219m.g, Carubv10025280m.g, Carubv10011823m.g, Carubv10022545m.g, Carubv10027344m.g, Carubv10015033m.g, Carubv10025581m.g, Carubv10022381m.g, Carubv10007520m.g, Carubv10003692m.g, Carubv10024606m.g, Carubv10026564m.g, Carubv10005672m.g, Carubv10015954m.g, Carubv10009282m.g, Carubv10027834m.g, Carubv10025485m.g, Carubv10000978m.g, Carubv10002489m.g, Carubv10003060m.g, Carubv10006410m.g, Carubv10016013m.g, Carubv10028330m.g, Carubv10000404m.g, Carubv10001772m.g,
Carubv10015224m.g, Carubv10018224m.g, Carubv10001515m.g, Carubv10019371m.g, Carubv10023410m.g, Carubv10000854m.g, Carubv10021490m.g, Carubv10023133m.g, Carubv10014943m.g, Carubv10010868m.g, Carubv10001794m.g, Carubv10010304m.g, Carubv10016956m.g, Carubv10014516m.g, Carubv10006853m.g, Carubv10023453m.g, Carubv10001762m.g, Carubv10007631m.g, Carubv10009806m.g, Carubv10000940m.g, Carubv10006588m.g, Carubv10019349m.g, Carubv10025670m.g, Carubv10024687m.g, Carubv10017471m.g,
Carubv10012874m.g, Carubv10027161m.g, Carubv10009567m.g, Carubv10001231m.g, Carubv10007713m.g, Carubv10003039m.g, Carubv10028275m.g, Carubv10010323m.g, Carubv10017433m.g, Carubv10003781m.g, Carubv10018166m.g, Carubv10003177m.g, Carubv10010222m.g, Carubv10008889m.g, Carubv10027621m.g, Carubv10006023m.g, Carubv10010045m.g, Carubv10025482m.g, Carubv10009057m.g, Carubv10012123m.g, Carubv10023522m.g, Carubv10023918m.g, Carubv10013233m.g, Carubv10027877m.g, Carubv10011574m.g,
Carubv10008021m.g, Carubv10022059m.g, Carubv10011640m.g, Carubv10025602m.g, Carubv10005661m.g, Carubv10001870m.g, Carubv10021115m.g, Carubv10022207m.g, Carubv10004016m.g, Carubv10010178m.g, Carubv10014484m.g, Carubv10020436m.g, Carubv10006332m.g, Carubv10016669m.g, Carubv10021416m.g, Carubv10012943m.g, Carubv10006606m.g, Carubv10009762m.g, Carubv10020964m.g, Carubv10005992m.g, Carubv10015710m.g, Carubv10018684m.g, Carubv10027640m.g, Carubv10027565m.g, Carubv10005395m.g,
Carubv10016700m.g, Carubv10021422m.g, Carubv10018827m.g, Carubv10013852m.g, Carubv10023422m.g, Carubv10012598m.g, Carubv10012083m.g, Carubv10003769m.g, Carubv10003331m.g, Carubv10015606m.g, Carubv10011327m.g, Carubv10025866m.g, Carubv10024658m.g, Carubv10006858m.g, Carubv10018754m.g, Carubv10027948m.g, Carubv10001963m.g, Carubv10027202m.g, Carubv10014923m.g, Carubv10006805m.g, Carubv10026220m.g, Carubv10003217m.g, Carubv10028458m.g, Carubv10015128m.g, Carubv10016082m.g,
Carubv10015369m.g, Carubv10022168m.g, Carubv10009885m.g, Carubv10006376m.g, Carubv10015151m.g, Carubv10026708m.g, Carubv10007755m.g, Carubv10027279m.g, Carubv10017542m.g, Carubv10000923m.g, Carubv10000483m.g, Carubv10027704m.g, Carubv10001359m.g, Carubv10024861m.g, Carubv10024101m.g, Carubv10023683m.g, Carubv10022910m.g, Carubv10019936m.g, Carubv10012859m.g, Carubv10006353m.g, Carubv10001538m.g, Carubv10026306m.g, Carubv10025547m.g, Carubv10006130m.g, Carubv10001591m.g,
Carubv10014153m.g, Carubv10012555m.g, Carubv10026047m.g, Carubv10013066m.g, Carubv10005841m.g, Carubv10028613m.g, Carubv10027513m.g, Carubv10014729m.g, Carubv10024707m.g, Carubv10016476m.g, Carubv10003542m.g, Carubv10013149m.g, Carubv10015721m.g, Carubv10001345m.g, Carubv10002142m.g, Carubv10016239m.g, Carubv10011629m.g, Carubv10015190m.g, Carubv10000968m.g, Carubv10003710m.g, Carubv10018451m.g, Carubv10013182m.g, Carubv10011270m.g, Carubv10027304m.g, Carubv10027243m.g,
Carubv10003835m.g, Carubv10008233m.g, Carubv10015924m.g, Carubv10007443m.g, Carubv10006645m.g, Carubv10002260m.g, Carubv10020830m.g, Carubv10001299m.g, Carubv10013169m.g, Carubv10009198m.g, Carubv10003476m.g, Carubv10012008m.g, Carubv10024931m.g, Carubv10007291m.g, Carubv10004232m.g, Carubv10006712m.g, Carubv10011056m.g, Carubv10009432m.g, Carubv10015507m.g, Carubv10012679m.g, Carubv10018141m.g, Carubv10025999m.g, Carubv10012330m.g, Carubv10017939m.g, Carubv10026947m.g,
Carubv10028073m.g, Carubv10011621m.g, Carubv10027706m.g, Carubv10018646m.g, Carubv10004114m.g, Carubv10026472m.g, Carubv10014233m.g, Carubv10018806m.g, Carubv10025236m.g, Carubv10000310m.g, Carubv10017126m.g, Carubv10003049m.g, Carubv10004154m.g, Carubv10023735m.g, Carubv10014887m.g, Carubv10014820m.g, Carubv10012587m.g, Carubv10025478m.g, Carubv10000120m.g, Carubv10014151m.g, Carubv10018958m.g, Carubv10022579m.g, Carubv10006739m.g, Carubv10003155m.g, Carubv10028646m.g,
Carubv10022866m.g, Carubv10016679m.g, Carubv10015450m.g, Carubv10018752m.g, Carubv10002162m.g, Carubv10009289m.g, Carubv10026319m.g, Carubv10009699m.g, Carubv10008631m.g, Carubv10011806m.g, Carubv10011080m.g, Carubv10023391m.g, Carubv10003758m.g, Carubv10012111m.g, Carubv10008200m.g, Carubv10026161m.g, Carubv10028649m.g, Carubv10013361m.g, Carubv10015475m.g, Carubv10016632m.g, Carubv10006355m.g, Carubv10018600m.g, Carubv10015738m.g, Carubv10008794m.g, Carubv10019794m.g,
Carubv10018869m.g, Carubv10006900m.g, Carubv10013082m.g, Carubv10023978m.g, Carubv10013774m.g, Carubv10009796m.g, Carubv10008118m.g, Carubv10011098m.g, Carubv10018794m.g, Carubv10009049m.g, Carubv10011014m.g, Carubv10024675m.g, Carubv10000232m.g, Carubv10025695m.g, Carubv10004691m.g, Carubv10011788m.g, Carubv10014928m.g, Carubv10002401m.g, Carubv10005633m.g, Carubv10025278m.g, Carubv10002574m.g, Carubv10007505m.g
